Gibberellin biosynthesis III (early C-13 hydroxylation)

Organism: Vitis vinifera
Source: Plant Reactome R-VVN-1119294; GO: gibberellin biosynthetic process (GO:0009686)

Inferred computationally, by protein orthology, from the curated rice pathway; names of forms and residue numbers follow that pathway's proteins.

Parent pathway: Hormone signaling, transport, and metabolism

Steps in order:

Step 1: GA53+O2+alpha-ketoglutarate->GA44+CO2+succinate
Reaction: GA53 + O2 + 2OG → GA44 + CO2 + SUCCA
Compartment: cytosol
Enzyme or catalyst: gibberellin 20-oxidase, gibberellin 2-beta-dioxygenase activity (EC 1.14.11.13)
Where:
  GA53 = gibberellin A53
  2OG = 2-oxoglutarate(2-)
  GA44 = gibberellin A44
  SUCCA = succinate(2-)
  gibberellin 20-oxidase = any of Homologues of gibberellin 2-beta-dioxygenase 7 (LOC_OS07G01340.1), Vitvi11g00271
  Homologues of gibberellin 2-beta-dioxygenase 7 (LOC_OS07G01340.1) = any of Vitvi10g00020, Vitvi19g00432, Vitvi19g00431
Next: step 2

Step 2: GA44+alpha-ketoglutarate+O2->GA19+succinate+CO2
Reaction: GA44 + O2 + 2OG → GA19 + CO2 + SUCCA
Compartment: cytosol
Enzyme or catalyst: gibberellin 20-oxidase, gibberellin 2-beta-dioxygenase activity (EC 1.14.11.13)
Where:
  GA19 = gibberellin A19
Next: step 4, step 3

Step 3: GA19+O2+alpha-ketoglutarate->GA20+CO2+succinate
Reaction: GA19 + O2 + 2OG → GA20 + CO2 + SUCCA
Compartment: cytosol
Where:
  GA20 = gibberellin A20

Step 4: GA19+O2+alpha-ketoglutarate->GA17+succinate+CO2
Reaction: GA19 + O2 + 2OG → GA17 + CO2 + SUCCA
Compartment: cytosol
Enzyme or catalyst: gibberellin 20-oxidase, gibberellin 2-beta-dioxygenase activity (EC 1.14.11.13)
Where:
  GA17 = gibberellin A17

Participating genes (4): Vitvi10g00020, Vitvi11g00271, Vitvi19g00431, Vitvi19g00432